# Alanine, aspartate and glutamate metabolism - Propionibacterium australiense
KEGG pathway paus00250
Organism: Propionibacterium australiense (Prokaryotes > Bacteria > Actinomycetota > Propionibacterium)
Derived from the reference map by orthology, which does not show that the pathway is active here.
Class: Metabolism > Amino acid metabolism

GABA (gamma-Aminobutyrate) shunt (module M00027, partly present)
(1) L-Glutamate => 4-Aminobutanoate. L-Glutamate <=> 4-Aminobutanoate + CO2 (R00261, EC 4.1.1.15). Catalysed by glutamate decarboxylase: gadB (NCTC13651_02548).
(2) 4-Aminobutanoate <=> Succinate semialdehyde. Reaction R01648 or R10178. No gene is listed for this step.
(3) Succinate semialdehyde => Succinate. Succinate semialdehyde + NAD+ + H2O <=> Succinate + NADH + H+ (R00713, EC 1.2.1.16). Catalysed by succinate-semialdehyde dehydrogenase / glutarate-semialdehyde dehydrogenase: gabD (NCTC13651_01854). Alternatively: Succinate semialdehyde + NADP+ + H2O <=> Succinate + NADPH + H+ (R00714, EC 1.2.1.16, 1.2.1.79). Catalysed by succinate-semialdehyde dehydrogenase / glutarate-semialdehyde dehydrogenase: gabD.

Further reactions
- L-Glutamate <=> Ammonia + 2-Oxoglutarate. L-Glutamate + NADP+ + H2O <=> 2-Oxoglutarate + Ammonia + NADPH + H+ (R00248, EC 1.4.1.4). Catalysed by glutamate dehydrogenase (NADP+): gdhA (NCTC13651_02580).
- L-Glutamate => L-Glutamine. ATP + L-Glutamate + Ammonia <=> ADP + Orthophosphate + L-Glutamine (R00253, EC 6.3.1.2). Catalysed by glutamine synthetase: glnA_1 (NCTC13651_00705), glnA_2 (NCTC13651_00712).
- L-Glutamine => Ammonia + L-Glutamate. L-Glutamine + H2O <=> L-Glutamate + Ammonia (R00256, EC 3.5.1.2, 6.3.5.5). Catalysed by carbamoyl-phosphate synthase large subunit: carB (NCTC13651_01333); carbamoyl-phosphate synthase small subunit: carA (NCTC13651_01334); phosphoribosylformylglycinamidine synthase subunit PurQ / glutaminase: purQ (NCTC13651_02089).
- L-Glutamine => Carbamoyl phosphate. 2 ATP + L-Glutamine + HCO3- + H2O <=> 2 ADP + Orthophosphate + L-Glutamate + Carbamoyl phosphate (R00575, EC 6.3.5.5). Catalysed by carbamoyl-phosphate synthase large subunit: carB; carbamoyl-phosphate synthase small subunit: carA.
- L-Glutamine => D-Glucosamine 6-phosphate. L-Glutamine + D-Fructose 6-phosphate <=> L-Glutamate + D-Glucosamine 6-phosphate (R00768, EC 2.6.1.16). Catalysed by glutamine---fructose-6-phosphate transaminase (isomerizing): glmS (NCTC13651_00807).
- L-Glutamine => 5-Phosphoribosylamine. 5-Phosphoribosylamine + Diphosphate + L-Glutamate <=> L-Glutamine + 5-Phospho-alpha-D-ribose 1-diphosphate + H2O (R01072, EC 2.4.2.14). Catalysed by amidophosphoribosyltransferase: purF (NCTC13651_02027).
- Pyruvate => L-Alanine. L-Alanine + NAD+ + H2O <=> Pyruvate + Ammonia + NADH + H+ (R00396, EC 1.4.1.1). Catalysed by alanine dehydrogenase: ald (NCTC13651_00844).
- L-Aspartate => Oxaloacetate. L-Aspartate + H2O + Oxygen <=> Oxaloacetate + Ammonia + Hydrogen peroxide (R00357, EC 1.4.3.16). Catalysed by L-aspartate oxidase: nadB (NCTC13651_00058).
- L-Asparagine => L-Aspartate. L-Asparagine + H2O <=> L-Aspartate + Ammonia (R00485, EC 3.5.1.1). Catalysed by L-asparaginase: ansA_1 (NCTC13651_00753), ansA_2 (NCTC13651_02347).
- L-Aspartate => Fumarate. L-Aspartate <=> Fumarate + Ammonia (R00490, EC 4.3.1.1). Catalysed by aspartate ammonia-lyase: aspA (NCTC13651_00658).
- L-Aspartate <=> L-Asparagine. ATP + L-Aspartate + L-Glutamine + H2O <=> AMP + Diphosphate + L-Asparagine + L-Glutamate (R00578, EC 6.3.5.4). Catalysed by asparagine synthase (glutamine-hydrolysing): asnB_1 (NCTC13651_00688), asnB_2 (NCTC13651_02442).
- L-Aspartate => N6-(1,2-Dicarboxyethyl)-AMP. GTP + IMP + L-Aspartate <=> GDP + Orthophosphate + N6-(1,2-Dicarboxyethyl)-AMP (R01135, EC 6.3.4.4). Catalysed by adenylosuccinate synthase: purA (NCTC13651_02108).
- N6-(1,2-Dicarboxyethyl)-AMP => Fumarate. N6-(1,2-Dicarboxyethyl)-AMP <=> Fumarate + AMP (R01083, EC 4.3.2.2). Catalysed by adenylosuccinate lyase: purB (NCTC13651_02105).
- L-Aspartate => N-Carbamoyl-L-aspartate. Carbamoyl phosphate + L-Aspartate <=> Orthophosphate + N-Carbamoyl-L-aspartate (R01397, EC 2.1.3.2). Catalysed by aspartate carbamoyltransferase catalytic subunit: pyrB (NCTC13651_00553).
- L-Aspartate => N-(L-Arginino)succinate. ATP + L-Citrulline + L-Aspartate <=> AMP + Diphosphate + N-(L-Arginino)succinate (R01954, EC 6.3.4.5). Catalysed by argininosuccinate synthase: argG (NCTC13651_00308).
- N-(L-Arginino)succinate => Fumarate. N-(L-Arginino)succinate <=> Fumarate + L-Arginine (R01086, EC 4.3.2.1). Catalysed by argininosuccinate lyase: argH (NCTC13651_02224).
